3-deoxy-D-manno-octulosonate biosynthesis in Luminiphilus syltensis NOR5-1B

Class: Carbohydrate biosynthesis. Proteins placed by automatic annotation (unreviewed entries).

Sub-pathway: 3-deoxy-D-manno-octulosonate from D-ribulose 5-phosphate
Step 2 of 3: 3-deoxy-8-phosphooctulonate synthase (EC 2.5.1.55). Genes: kdsA (NOR51B_2626, B8KSZ1)
  D-arabinose 5-phosphate + phosphoenolpyruvate + H2O = 3-deoxy-alpha-D-manno-2-octulosonate-8-phosphate + phosphate [RHEA:14053]
